N(7)-methylguanine-tRNA biosynthesis in Clostridium bovifaecis

Class: tRNA modification. Proteins placed by automatic annotation (unreviewed entries).

Member: tRNA (guanine(46)-N(7))-methyltransferase (EC 2.1.1.33). Genes: trmB (GOM49_03315, A0A6I6EVT8)
  guanosine(46) in tRNA + S-adenosyl-L-methionine = N(7)-methylguanosine(46) in tRNA + S-adenosyl-L-homocysteine [RHEA:42708]
